Organism: Rugosibacter aromaticivorans. Proteins placed by automatic annotation (unreviewed entries).

Member: chorismate lyase (EC 4.1.3.40). Genes: ubiC (PG1C_11440, A0A0C5J187)
  chorismate = 4-hydroxybenzoate + pyruvate [RHEA:16505]
Member: 4-hydroxybenzoate polyprenyltransferase (EC 2.5.1.39). Genes: ubiA (PG1C_08640, A0A0C5J9Q9)
  all-trans-octaprenyl diphosphate + 4-hydroxybenzoate = 4-hydroxy-3-(all-trans-octaprenyl)benzoate + diphosphate [RHEA:27782]
Member: 2-methoxy-6-polyprenyl-1,4-benzoquinol methylase (EC 2.1.1.201); demethylmenaquinone methyltransferase (EC 2.1.1.163). Genes: ubiE (PG1C_14195, A0A0C5JBP4)
  a 2-methoxy-6-(all-trans-polyprenyl)benzene-1,4-diol + S-adenosyl-L-methionine = a 5-methoxy-2-methyl-3-(all-trans-polyprenyl)benzene-1,4-diol + S-adenosyl-L-homocysteine + H(+) [RHEA:28286]
  a 2-demethylmenaquinol + S-adenosyl-L-methionine = a menaquinol + S-adenosyl-L-homocysteine + H(+) [RHEA:42640]
Member: 4-hydroxy-3-polyprenylbenzoate decarboxylase (EC 4.1.1.98). Genes: ubiD (PG1C_08605, A0A0C5J9Q2)
  a 4-hydroxy-3-(all-trans-polyprenyl)benzoate + H(+) = a 2-(all-trans-polyprenyl)phenol + CO2 [RHEA:41680]
Member: 3-demethylubiquinol 3-O-methyltransferase (EC 2.1.1.64); 2-polyprenyl-6-hydroxyphenol methylase (EC 2.1.1.222). Genes: ubiG (PG1C_08725, A0A0C5J0D7)
  a 3-demethylubiquinol + S-adenosyl-L-methionine = a ubiquinol + S-adenosyl-L-homocysteine + H(+) [RHEA:44380]
  a 3-(all-trans-polyprenyl)benzene-1,2-diol + S-adenosyl-L-methionine = a 2-methoxy-6-(all-trans-polyprenyl)phenol + S-adenosyl-L-homocysteine + H(+) [RHEA:31411]
Member: 3-demethoxyubiquinol 3-hydroxylase (EC 1.14.99.60). Genes: coq7 (PG1C_00915, A0A0C5JJA4)
  a 5-methoxy-2-methyl-3-(all-trans-polyprenyl)benzene-1,4-diol + AH2 + O2 = a 3-demethylubiquinol + A + H2O [RHEA:50908]
Other members. Genes: PG1C_00230 (A0A0C5IX66), ubiJ (PG1C_14205, A0A0C5J2J2), ubiK (PG1C_13165, A0A0C5JBC0), ubiB (PG1C_01280, A0A0C5JBV1)

Pathway: ubiquinone biosynthesis (cofactor biosynthesis) in Rugosibacter aromaticivorans.
